# St8sia6
Organism: Mus musculus (translated from human by orthology)
Evidence: text mining, prediction, high-throughput screens or automatic expansion of pathway diagrams; not curated as such by hand
Identifier: Q8K4T1
Protein name: Alpha-2,8-sialyltransferase 8F

Text-mined or predicted regulation:
Transcription factors without a cited paper, each regulates transcription of St8sia6: Cebpa, Ctcf, E2f4, Epas1, Esr1, Ets1, Fos, Foxa1, Runx1, Tal1, Tfap2c [PAZAR, DoRothEA confidence D]; E2f5, Gata1, Ikzf1, Irf9, Meis2, Pax8, Pbx2, Pcgf2, Pknox1, Relb, Setdb1, Smad1, Sox11, Zfp217 [ReMap, DoRothEA confidence D]; Egr1, Stat1 [JASPAR, PAZAR, DoRothEA confidence C]; Gata2 [ARACNe-GTEx, PAZAR, DoRothEA confidence D]